Organism: Flavobacterium johnsoniae UW101. Proteins placed by automatic annotation (unreviewed entries).

Sub-pathway: 2-hydroxy-3-oxobutyl phosphate from D-ribulose 5-phosphate
Step 1 of 1: 3,4-dihydroxy-2-butanone-4-phosphate synthase (EC 4.1.99.12). Genes: ribB (Fjoh_4063, A5FCJ2), ribB (Fjoh_2109, A5FI32)
  D-ribulose 5-phosphate = (2S)-2-hydroxy-3-oxobutyl phosphate + formate + H(+) [RHEA:18457]

Sub-pathway: 5-amino-6-(D-ribitylamino)uracil from GTP
Step 2 of 4: diaminohydroxyphosphoribosylaminopyrimidine deaminase (EC 3.5.4.26); 5-amino-6-(5-phosphoribosylamino)uracil reductase (EC 1.1.1.193). Genes: Fjoh_0001 (A5FP24)
  2,5-diamino-6-hydroxy-4-(5-phosphoribosylamino)-pyrimidine + H2O + H(+) = 5-amino-6-(5-phospho-D-ribosylamino)uracil + NH4(+) [RHEA:21868]
  5-amino-6-(5-phospho-D-ribitylamino)uracil + NADP(+) = 5-amino-6-(5-phospho-D-ribosylamino)uracil + NADPH + H(+) [RHEA:17845]

Pathway: riboflavin biosynthesis (cofactor biosynthesis) in Flavobacterium johnsoniae UW101.
